phaeogem Halopteris paniculata: sucrose degradation IV (sucrose phosphorylase)
Organism: Halopteris paniculata
3 reactions and 12 genes.

- β-D-fructofuranose + ATP → H+ + β-D-fructofuranose 6-phosphate + ADP in the cytosol. ATP:D-fructose 6-phosphotransferase, encoded by (H_paniculata_contig713_15103_1) or (H_paniculata_contig4285_10958_1) or (H_paniculata_contig1015_124_1) or (H_paniculata_contig925_17038_1).
- α-D-glucose 6-phosphate ⇌ β-D-fructofuranose 6-phosphate in the cytosol. beta-D-Glucose 6-phosphate ketol-isomerase, encoded by (H_paniculata_contig32493_8741_1 and H_paniculata_contig45946_11497_1) or (H_paniculata_contig32493_8741_1) or (H_paniculata_contig45946_11497_1) or (H_paniculata_contig27317_7477_1).
- α-D-glucopyranose 1-phosphate ⇌ D-glucopyranose 6-phosphate in the cytosol. alpha-D-Glucose 1-phosphate 1,6-phosphomutase, encoded by (H_paniculata_contig85_16480_1) or (H_paniculata_contig593_13561_1) or (H_paniculata_contig3275_8791_1) or (H_paniculata_contig615_13864_1) or (H_paniculata_contig7138_15115_1).